Nucleotide salvage pathway in Leuconostoc carnosum JB16
Subsystem of AGORA2 Leuconostoc carnosum JB16, a genome-scale metabolic model of Leuconostoc carnosum JB16, version 2.01. It holds 4 reactions and 5 genes.
Reactions are grouped by the subsystem they have in other AGORA2 strains.

- Adenine + 5-Phospho-alpha-D-ribose 1-diphosphate → AMP + Diphosphate in the cytoplasm. Adenine Phosphoribosyltransferase (EC 2.4.2.7, 2.4.2.8), encoded by C270_RS02970.
- Guanine + 5-Phospho-alpha-D-ribose 1-diphosphate → GMP + Diphosphate in the cytoplasm. Guanine Phosphoribosyltransferase (EC 2.4.2.22, 2.4.2.7, 2.4.2.8), encoded by C270_RS01810 or C270_RS05120.
- Hypoxanthine + 5-Phospho-alpha-D-ribose 1-diphosphate → IMP + Diphosphate in the cytoplasm. Hypoxanthine Phosphoribosyltransferase (Hypoxanthine) (EC 2.4.2.8), encoded by C270_RS05120 or C270_RS01810.
- 5-Phospho-alpha-D-ribose 1-diphosphate + uracil → Diphosphate + UMP in the cytoplasm. uracil phosphoribosyltransferase (EC 2.4.2.9), encoded by C270_RS03320 and (C270_RS03320 or C270_RS05455).

Genes: C270_RS02970, C270_RS01810, C270_RS05120, C270_RS03320, C270_RS05455